Coenzyme A biosynthesis in Thermogemmatispora aurantia

Class: Cofactor biosynthesis. Proteins placed by automatic annotation (unreviewed entries).

Sub-pathway: CoA from (R)-pantothenate
Step 1 of 5: pantothenate kinase (EC 2.7.1.33). Genes: coaX (KTAU_32200, A0A5J4K7H9)
  (R)-pantothenate + ATP = (R)-4'-phosphopantothenate + ADP + H(+) [RHEA:16373]
Step 3 of 5: phosphopantothenoylcysteine decarboxylase (EC 4.1.1.36); phosphopantothenate--cysteine ligase (CTP) (EC 6.3.2.5). Genes: coaBC (KTAU_33090, A0A5J4KAK4)
  N-[(R)-4-phosphopantothenoyl]-L-cysteine + H(+) = (R)-4'-phosphopantetheine + CO2 [RHEA:16793]
  (R)-4'-phosphopantothenate + L-cysteine + CTP = N-[(R)-4-phosphopantothenoyl]-L-cysteine + CMP + diphosphate + H(+) [RHEA:19397]
Step 4 of 5: pantetheine-phosphate adenylyltransferase (EC 2.7.7.3). Genes: coaD (KTAU_36730, A0A5J4KEK6)
  (R)-4'-phosphopantetheine + ATP + H(+) = 3'-dephospho-CoA + diphosphate [RHEA:19801]
Step 5 of 5: dephospho-CoA kinase (EC 2.7.1.24). Genes: coaE (KTAU_21280, A0A5J4KA02)
  3'-dephospho-CoA + ATP = ADP + CoA + H(+) [RHEA:18245]
